Cagra.8153s0001 targets
Capsella grandiflora, PlantRegMap

Method: promoter scan with the factor's binding motif, no further support

Genes with the motif in their promoter (229):
Cagra.0004s0025, Cagra.0026s0005, Cagra.0026s0069, Cagra.0026s0072, Cagra.0050s0044, Cagra.0050s0108, Cagra.0056s0001, Cagra.0062s0042, Cagra.0077s0017, Cagra.0090s0018, Cagra.0096s0018, Cagra.0114s0015, Cagra.0114s0072, Cagra.0117s0006, Cagra.0147s0015, Cagra.0216s0033, Cagra.0244s0008, Cagra.0248s0016, Cagra.0248s0036, Cagra.0263s0005, Cagra.0268s0015, Cagra.0268s0023, Cagra.0277s0013, Cagra.0316s0051, Cagra.0342s0002,
Cagra.0342s0003, Cagra.0342s0024, Cagra.0380s0005, Cagra.0380s0006, Cagra.0434s0022, Cagra.0447s0005, Cagra.0450s0003, Cagra.0450s0004, Cagra.0450s0011, Cagra.0495s0062, Cagra.0534s0006, Cagra.0537s0029, Cagra.0562s0008, Cagra.0567s0002, Cagra.0567s0007, Cagra.0567s0013, Cagra.0568s0056, Cagra.0568s0057, Cagra.0570s0042, Cagra.0629s0020, Cagra.0650s0002, Cagra.0683s0009, Cagra.0686s0046, Cagra.0698s0011, Cagra.0698s0012,
Cagra.0698s0031, Cagra.0716s0055, Cagra.0747s0001, Cagra.0757s0002, Cagra.0799s0110, Cagra.0807s0014, Cagra.0860s0023, Cagra.0860s0024, Cagra.0891s0062, Cagra.0897s0037, Cagra.0897s0041, Cagra.0897s0075, Cagra.0925s0062, Cagra.0926s0012, Cagra.0926s0046, Cagra.0990s0002, Cagra.10221s0002, Cagra.1033s0012, Cagra.10427s0011, Cagra.10427s0034, Cagra.1062s0061, Cagra.10644s0001, Cagra.1085s0027, Cagra.11026s0003, Cagra.1131s0009,
Cagra.11658s0002, Cagra.11896s0002, Cagra.1189s0006, Cagra.1194s0050, Cagra.1202s0013, Cagra.12057s0001, Cagra.1211s0004, Cagra.1225s0117, Cagra.1225s0120, Cagra.1226s0020, Cagra.1226s0038, Cagra.12326s0003, Cagra.12385s0002, Cagra.12398s0011, Cagra.1249s0004, Cagra.1262s0010, Cagra.12778s0002, Cagra.12832s0001, Cagra.1310s0016, Cagra.13574s0001, Cagra.1361s0044, Cagra.1364s0003, Cagra.1372s0025, Cagra.13766s0001, Cagra.1383s0063,
Cagra.1390s0022, Cagra.1398s0005, Cagra.1398s0034, Cagra.14522s0002, Cagra.14571s0008, Cagra.1491s0001, Cagra.1504s0048, Cagra.1504s0053, Cagra.1504s0054, Cagra.1508s0040, Cagra.1508s0057, Cagra.1508s0067, Cagra.1508s0121, Cagra.1508s0122, Cagra.1561s0046, Cagra.1561s0047, Cagra.1562s0029, Cagra.15650s0001, Cagra.15853s0001, Cagra.1626s0012, Cagra.1626s0013, Cagra.1629s0085, Cagra.16391s0002, Cagra.1642s0079, Cagra.1671s0059,
Cagra.1671s0242, Cagra.1671s0302, Cagra.1671s0336, Cagra.16741s0001, Cagra.1681s0055, Cagra.1696s0039, Cagra.17175s0001, Cagra.1742s0047, Cagra.1822s0037, Cagra.18800s0005, Cagra.1884s0003, Cagra.1884s0005, Cagra.1917s0005, Cagra.1917s0014, Cagra.1961s0003, Cagra.1968s0037, Cagra.19694s0002, Cagra.2007s0002, Cagra.2007s0061, Cagra.2087s0001, Cagra.2098s0028, Cagra.2098s0077, Cagra.2098s0084, Cagra.2238s0048, Cagra.2240s0051,
Cagra.22929s0001, Cagra.2324s0001, Cagra.23276s0001, Cagra.2342s0001, Cagra.2350s0036, Cagra.24049s0009, Cagra.2455s0004, Cagra.25534s0001, Cagra.2564s0012, Cagra.2625s0009, Cagra.2625s0011, Cagra.2761s0004, Cagra.2795s0002, Cagra.28166s0001, Cagra.2925s0020, Cagra.2954s0002, Cagra.2968s0005, Cagra.2969s0007, Cagra.3126s0018, Cagra.3166s0023, Cagra.3166s0024, Cagra.3356s0095, Cagra.3364s0019, Cagra.3373s0005, Cagra.3373s0043,
Cagra.3373s0044, Cagra.3385s0001, Cagra.3467s0035, Cagra.3519s0020, Cagra.3527s0047, Cagra.3527s0073, Cagra.3542s0009, Cagra.4003s0021, Cagra.4082s0019, Cagra.4082s0028, Cagra.4093s0006, Cagra.4118s0001, Cagra.4137s0031, Cagra.4138s0027, Cagra.4190s0010, Cagra.4243s0008, Cagra.4247s0024, Cagra.4395s0012, Cagra.4395s0015, Cagra.4396s0049, Cagra.4396s0050, Cagra.4431s0007, Cagra.4440s0003, Cagra.4518s0001, Cagra.4538s0001,
Cagra.4622s0010, Cagra.4627s0002, Cagra.4643s0003, Cagra.4686s0003, Cagra.4686s0004, Cagra.4713s0001, Cagra.4961s0004, Cagra.4961s0005, Cagra.5249s0015, Cagra.5249s0024, Cagra.5280s0001, Cagra.5325s0001, Cagra.5428s0002, Cagra.5458s0002, Cagra.6034s0001, Cagra.6034s0002, Cagra.6133s0030, Cagra.6296s0005, Cagra.6624s0002, Cagra.6677s0005, Cagra.6845s0018, Cagra.7053s0011, Cagra.7079s0004, Cagra.7793s0004, Cagra.7865s0004,
Cagra.7888s0007, Cagra.7888s0008, Cagra.8274s0001, Cagra.8996s0018
